Ribosome - Dermacoccus sp. PAMC28757
KEGG pathway derm03010
Organism: Dermacoccus sp. PAMC28757 (Prokaryotes > Bacteria > Actinomycetota > Dermacoccus)
Projected from a reference pathway through KEGG orthologs, so not all of it need apply to this organism.
Class: Genetic Information Processing > Translation

## Genes
rpsA (H7F30_10225): 30S ribosomal protein S1 [K02945]
rpsB (H7F30_08725): 30S ribosomal protein S2 [K02967]
rpsC (H7F30_14335): 30S ribosomal protein S3 [K02982]
rpsE (H7F30_14280): 30S ribosomal protein S5 [K02988]
rpsF (H7F30_03305): 30S ribosomal protein S6 [K02990]
rpsG (H7F30_14400): 30S ribosomal protein S7 [K02992]
rpsH (H7F30_14295): 30S ribosomal protein S8 [K02994]
rpsI (H7F30_14200): 30S ribosomal protein S9 [K02996]
rpsJ (H7F30_14370): 30S ribosomal protein S10 [K02946]
rpsK (H7F30_14235): 30S ribosomal protein S11 [K02948]
H7F30_14405: 30S ribosomal protein S12 [K02950]
rpsM (H7F30_14240): 30S ribosomal protein S13 [K02952]
rpsN (H7F30_01590): 30S ribosomal protein S14 [K02954]
H7F30_14300: type Z 30S ribosomal protein S14 [K02954]
rpsO (H7F30_12715): 30S ribosomal protein S15 [K02956]
rpsP (H7F30_08645): 30S ribosomal protein S16 [K02959]
rpsQ (H7F30_14320): 30S ribosomal protein S17 [K02961]
H7F30_03315: 30S ribosomal protein S18 [K02963]
rpsS (H7F30_14345): 30S ribosomal protein S19 [K02965]
rpsT (H7F30_12510): 30S ribosomal protein S20 [K02968]
rplA (H7F30_14450): 50S ribosomal protein L1 [K02863]
rplB (H7F30_14350): 50S ribosomal protein L2 [K02886]
rplC (H7F30_14365): 50S ribosomal protein L3 [K02906]
rplD (H7F30_14360): 50S ribosomal protein L4 [K02926]
rplE (H7F30_14305): 50S ribosomal protein L5 [K02931]
rplF (H7F30_14290): 50S ribosomal protein L6 [K02933]
rplL (H7F30_14435): 50S ribosomal protein L7/L12 [K02935]
rplI (H7F30_03320): 50S ribosomal protein L9 [K02939]
rplJ (H7F30_14440): 50S ribosomal protein L10 [K02864]
rplK (H7F30_14455): 50S ribosomal protein L11 [K02867]
rplM (H7F30_14205): 50S ribosomal protein L13 [K02871]
rplN (H7F30_14315): 50S ribosomal protein L14 [K02874]
rplO (H7F30_14270): 50S ribosomal protein L15 [K02876]
rplP (H7F30_14330): 50S ribosomal protein L16 [K02878]
rplQ (H7F30_14220): 50S ribosomal protein L17 [K02879]
rplR (H7F30_14285): 50S ribosomal protein L18 [K02881]
rplS (H7F30_08675): 50S ribosomal protein L19 [K02884]
rplT (H7F30_09570): 50S ribosomal protein L20 [K02887]
rplU (H7F30_09000): 50S ribosomal protein L21 [K02888]
rplV (H7F30_14340): 50S ribosomal protein L22 [K02890]
rplW (H7F30_14355): 50S ribosomal protein L23 [K02892]
rplX (H7F30_14310): 50S ribosomal protein L24 [K02895]
H7F30_06835: 50S ribosomal protein L25/general stress protein Ctc [K02897]
rpmA (H7F30_09005): 50S ribosomal protein L27 [K02899]
rpmB (H7F30_01600): 50S ribosomal protein L28 [K02902]
H7F30_08525: 50S ribosomal protein L28 [K02902]
rpmC (H7F30_14325): 50S ribosomal protein L29 [K02904]
rpmD (H7F30_14275): 50S ribosomal protein L30 [K02907]
H7F30_01605: type B 50S ribosomal protein L31 [K02909]
rpmE (H7F30_13460): 50S ribosomal protein L31 [K02909]
rpmF (H7F30_01615): 50S ribosomal protein L32 [K02911]
rpmF (H7F30_08555): 50S ribosomal protein L32 [K02911]
rpmG (H7F30_01595): 50S ribosomal protein L33 [K02913]
rpmG (H7F30_14495): 50S ribosomal protein L33 [K02913]
rpmH (H7F30_03100): 50S ribosomal protein L34 [K02914]
rpmI (H7F30_09565): 50S ribosomal protein L35 [K02916]
rpmJ (H7F30_14245): 50S ribosomal protein L36 [K02919]
H7F30_06900: 16S ribosomal RNA [K01977]
H7F30_09645: 16S ribosomal RNA [K01977]
H7F30_04585: 16S ribosomal RNA [K01977]
H7F30_06905: 23S ribosomal RNA [K01980]
H7F30_04590: 23S ribosomal RNA [K01980]
H7F30_09650: 23S ribosomal RNA [K01980]
rrf (H7F30_04595): 5S ribosomal RNA [K01985]
rrf (H7F30_06910): 5S ribosomal RNA [K01985]
rrf (H7F30_09655): 5S ribosomal RNA [K01985]
